# Ascorbate and aldarate metabolism - Actinidia eriantha (wild kiwifruit)
KEGG pathway aew00053
Organism: Actinidia eriantha (wild kiwifruit) (Eukaryotes > Plants > Eudicots > Actinidiaceae)
The steps and any description are KEGG's general ones. This genome's genes are matched to them by orthology.
Class: Metabolism > Carbohydrate metabolism

[Ascorbate biosynthesis, plants, fructose-6P => ascorbate (module M00114, complete in this genome)]
1. D-Fructose 6-phosphate => D-Mannose 6-phosphate. D-Mannose 6-phosphate <=> D-Fructose 6-phosphate (R00772, EC 5.3.1.8). Catalysed by mannose-6-phosphate isomerase: 130752552, 130769139, 130773986.
2. D-Mannose 6-phosphate <=> D-Mannose 1-phosphate (R01818, EC 5.4.2.8). Catalysed by phosphomannomutase: PMM (130782376), 130782517.
3. D-Mannose 1-phosphate => GDP-mannose. GTP + D-Mannose 1-phosphate <=> Diphosphate + GDP-mannose (R00885, EC 2.7.7.13). Catalysed by mannose-1-phosphate guanylyltransferase: 130754582, 130762955, 130763260, 130763749, 130769313, 130776974, 130793371.
4. GDP-mannose <=> GDP-L-galactose (R00889, EC 5.1.3.18). Catalysed by GDP-D-mannose 3', 5'-epimerase: 130775020, 130763643.
5. GDP-L-galactose => beta-L-Galactose 1-phosphate. GDP-L-galactose + D-Mannose 1-phosphate <=> beta-L-Galactose 1-phosphate + GDP-mannose (R07678, EC 2.7.7.69). Catalysed by GDP-L-galactose phosphorylase: 130751975, 130769194, 130772389.
6. beta-L-Galactose 1-phosphate => L-Galactose. beta-L-Galactose 1-phosphate + H2O <=> L-Galactose + Orthophosphate (R07674, EC 3.1.3.93). Catalysed by inositol-phosphate phosphatase / L-galactose 1-phosphate phosphatase: 130752343, 130759734; inositol-phosphate phosphatase / L-galactose 1-phosphate phosphatase / histidinol-phosphatase: IMPL2 (130779094).
7. L-Galactose => L-Galactono-1,4-lactone. L-Galactose + NAD+ <=> L-Galactono-1,4-lactone + NADH + H+ (R07675, EC 1.1.1.316). Catalysed by L-galactose dehydrogenase: 130755705.
8. L-Galactono-1,4-lactone => Ascorbate. L-Galactono-1,4-lactone + 2 Ferricytochrome c <=> Ascorbate + 2 Ferrocytochrome c + 2 H+ (R00640, EC 1.3.2.3). Catalysed by L-galactono-1,4-lactone dehydrogenase: GLDH (130757673).

[UDP-GlcA biosynthesis, myo-inositol => GlcA => UDP-GlcA (module M00994, complete in this genome)]
1. myo-Inositol => D-Glucuronate. myo-Inositol + Oxygen <=> D-Glucuronate + H2O (R01184, EC 1.13.99.1). Catalysed by inositol oxygenase: 130761803, 130788525, 130750521, 130757755, 130784369.
2. D-Glucuronate <=> D-Glucuronate 1-phosphate. ATP + D-Glucuronate <=> ADP + D-Glucuronate 1-phosphate (R01476, EC 2.7.1.43). Catalysed by glucuronokinase: 130776914, 130769342.
3. D-Glucuronate 1-phosphate => UDP-glucuronate. UTP + D-Glucuronate 1-phosphate <=> Diphosphate + UDP-glucuronate (R01381, EC 2.7.7.64). Catalysed by UDP-sugar pyrophosphorylase: 130776324, 130758359.

[UDP-GlcA/GalA biosynthesis, UDP-Glc => UDP-GlcA => UDP-GalA (module M00999, complete in this genome)]
1. UDP-glucose => UDP-glucuronate. UDP-glucose + H2O + 2 NAD+ <=> UDP-glucuronate + 2 NADH + 2 H+ (R00286, EC 1.1.1.22). Catalysed by UDPglucose 6-dehydrogenase: 130773997, 130777019, 130768212, 130769348, 130796045.
2. UDP-glucuronate <=> UDP-D-galacturonate (R01385, EC 5.1.3.6). Catalysed by UDP-glucuronate 4-epimerase: 130752534, 130792587, 130780813, 130768866, 130781995, 130796270, GAE4 (130784857).

[Further reactions]
* D-Glucuronate <=> L-Gulonate. L-Gulonate + NADP+ <=> D-Glucuronate + NADPH + H+ (R01481, EC 1.1.1.2). Catalysed by alcohol dehydrogenase (NADP+): 130751075, 130766028, 130781477, 130781576, 130794213, 130782846.
* L-Gulono-1,4-lactone => L-xylo-Hexulonolactone. L-Gulono-1,4-lactone + Oxygen <=> L-xylo-Hexulonolactone + Hydrogen peroxide (R03184, EC 1.1.3.8). Catalysed by L-gulonolactone oxidase: 130780420, 130780539, GULLO3 (130756181).
* D-Glucuronolactone <=> D-Glucarate. D-Glucuronolactone + NAD+ + 2 H2O <=> D-Glucarate + NADH + H+ (R02957, EC 1.2.1.3). Catalysed by aldehyde dehydrogenase (NAD+): 130772844, 130786550, 130788545, 130750447, 130780243, 130767257, 130767358, 130770329, ALDH3F1 (130783741), 130772465; aldehyde dehydrogenase family 7 member A1: ALDH7B4 (130762503).
* 2,5-Dioxopentanoate <=> 2-Oxoglutarate. 2,5-Dioxopentanoate + NADP+ + H2O <=> 2-Oxoglutarate + NADPH + H+ (R00264, EC 1.2.1.3). Catalysed by aldehyde dehydrogenase (NAD+): 130772844, 130786550, 130788545, 130750447, 130780243, 130767257, 130767358, 130770329, ALDH3F1, 130772465.
* Ascorbate => Dehydroascorbate. Oxygen + 2 Ascorbate <=> 2 Dehydroascorbate + 2 H2O (R00068, EC 1.10.3.3). Catalysed by L-ascorbate oxidase: 130761307, 130791547, 130794981, 130769663.
* Dehydroascorbate <=> Ascorbate. Dehydroascorbate + 2 Glutathione <=> Glutathione disulfide + Ascorbate (R01108, EC 1.8.5.1). Catalysed by glutathione dehydrogenase/transferase: DHAR2 (130763539), 130777636, 130781758, 130758469.
* Monodehydroascorbate => Ascorbate. NAD+ + 2 Ascorbate <=> NADH + 2 Monodehydroascorbate + H+ (R00095, EC 1.6.5.4). Catalysed by monodehydroascorbate reductase (NADH): MDAR1 (130788907), 130776944, 130765878, 130768323, 130795300, 130757496.
* Ascorbate => Dehydroascorbate. Ascorbate + 2 Ferricytochrome c <=> Dehydroascorbate + 2 Ferrocytochrome c + 2 H+ (R07679, EC 1.3.2.3). Catalysed by L-galactono-1,4-lactone dehydrogenase: GLDH.
* Ascorbate => Monodehydroascorbate. 2 Ascorbate + Hydrogen peroxide <=> 2 Monodehydroascorbate + 2 H2O (R09540, EC 1.11.1.11). Catalysed by L-ascorbate peroxidase: 130761389, 130774563, 130776361, 130765063, 130790637, 130781750, 130794021, 130755544, 130769979, 130759158.
* GDP-mannose <=> GDP-L-gulose (R07672, EC 5.1.3.18). Catalysed by GDP-D-mannose 3', 5'-epimerase: 130775020, 130763643.
* GDP-L-gulose <=> GDP-L-galactose (R07673, EC 5.1.3.-). Catalysed by GDP-D-mannose 3', 5'-epimerase: 130775020, 130763643.
* L-Galactonate <=> D-Galacturonate. L-Galactonate + NADP+ <=> D-Galacturonate + NADPH + H+ (R07676, EC 1.1.1.365). Catalysed by D-galacturonate reductase: 130766070, 130781069, 130781622, 130756771, 130795620.

[Compounds on the reference map, across all species]
Pyruvate; 2-Oxoglutarate; UDP-glucose; Ascorbate; GDP-mannose; myo-Inositol; UDP-glucuronate; D-Glucuronate; D-Arabinose; D-Xylulose 5-phosphate; L-Arabinose; D-Galacturonate; 2,5-Dioxopentanoate; L-Arabinonate; D-Tagaturonate; UDP-D-galacturonate; 3-Dehydro-L-gulonate; D-Arabinono-1,4-lactone; 5-Dehydro-4-deoxy-D-glucarate; 2-Dehydro-3-deoxy-L-arabinonate; L-Gulonate; D-Glucarate; D-Arabinonate; D-Galactarate; L-Gulono-1,4-lactone; Monodehydroascorbate; L-Ribulose 5-phosphate; L-Arabinono-1,4-lactone; L-Galactono-1,4-lactone; 2-Hydroxy-3-oxopropanoate; Threonate; L-Galactose; GDP-L-galactose; D-Glucuronolactone; beta-D-Glucuronoside; 3-Dehydro-L-threonate; L-xylo-Hexulonolactone; L-Xylulose 5-phosphate; 2-Dehydro-3-deoxy-D-xylonate; 2-Dehydro-3-deoxy-D-glucarate; 1-Phospho-alpha-D-galacturonate; (4R,5S)-4,5,6-Trihydroxy-2,3-dioxohexanoate; D-Glucuronate 1-phosphate; L-Xylonate; L-Lyxonate; Dehydroascorbate; Dehydro-D-arabinono-1,4-lactone; 3-Dehydro-L-gulonate 6-phosphate; L-Gulose; L-Gulose 1-phosphate; GDP-L-gulose; beta-L-Galactose 1-phosphate; L-Galactonate; L-Ascorbate 6-phosphate; D-Galactaro-1,5-lactone; D-Galactaro-1,4-lactone; L-Galactono-1,5-lactone

[Modules complete in this genome]
* Ascorbate biosynthesis, plants, fructose-6P => ascorbate (M00114)
* UDP-GlcA/GalA biosynthesis, UDP-Glc => UDP-GlcA => UDP-GalA (M00999)
* UDP-GlcA biosynthesis, myo-inositol => GlcA => UDP-GlcA (M00994)

[Related pathways]
* Citrate cycle (TCA cycle); Pentose and glucuronate interconversions; Fructose and mannose metabolism; Amino sugar and nucleotide sugar metabolism; Glyoxylate and dicarboxylate metabolism
